Protein biosynthesis > organelle machinery > translation elongation
Physcomitrium patens, MapMan bin assignment (PLAZA 5.0)

Identifier: 17.7.4
Parent bin: Protein biosynthesis > organelle machinery
Child terms with annotated genes: Protein biosynthesis > organelle machinery > translation elongation > elongation factor (EF-Tu) (6); Protein biosynthesis > organelle machinery > translation elongation > elongation factor (EF-Ts) (5); Protein biosynthesis > organelle machinery > translation elongation > elongation factor (EF-G) (3); Protein biosynthesis > organelle machinery > translation elongation > elongation factor (EF-P) (2)

Protein biosynthesis > organelle machinery > translation elongation > elongation factor (EF-Tu) (6):
LOC112272962, LOC112273922, LOC112276263, Pp3c1_38600, Pp3c1_38630, Pp3c1_38670

Protein biosynthesis > organelle machinery > translation elongation > elongation factor (EF-Ts) (5):
LOC112280107, LOC112287616, LOC112289201, LOC112290799, LOC112291048

Protein biosynthesis > organelle machinery > translation elongation > elongation factor (EF-G) (3):
LOC112272728, LOC112289622, LOC112274939

Protein biosynthesis > organelle machinery > translation elongation > elongation factor (EF-P) (2):
LOC112276082, LOC112287077
